Organism: Hafnia paralvei. Proteins placed by automatic annotation (unreviewed entries).

Sub-pathway: succinate from succinyl-CoA (ligase route)
Step 1 of 1: succinate--CoA ligase (ADP-forming) (EC 6.2.1.5); succinate--CoA ligase (GDP-forming) (EC 6.2.1.4). Genes: sucC (CJD50_01555, A0A2A2MGY3), sucD (CJD50_01560, A0A2A2MH81)
  succinate + ATP + CoA = succinyl-CoA + ADP + phosphate [RHEA:17661]
  GTP + succinate + CoA = succinyl-CoA + GDP + phosphate [RHEA:22120]

Sub-pathway: fumarate from succinate (eukaryal route)
Step 1 of 1: succinate dehydrogenase (EC 1.3.5.1). Genes: CJD50_01535 (A0A2A2MGE1)
  a quinone + succinate = fumarate + a quinol [RHEA:40523]

Sub-pathway: (S)-malate from fumarate
Step 1 of 1: fumarate hydratase (EC 4.2.1.2). Genes: fumC (CJD50_08675, A0A2A2MGF7)
  (S)-malate = fumarate + H2O [RHEA:12460]

Sub-pathway: oxaloacetate from (S)-malate (quinone route)
Step 1 of 1: malate dehydrogenase (quinone) (EC 1.1.5.4). Genes: mqo (CJD50_04120, A0A2A2MJ66)
  (S)-malate + a quinone = a quinol + oxaloacetate [RHEA:46012]

Sub-pathway: isocitrate from oxaloacetate
Step 1 of 2: citrate synthase (unknown stereospecificity) (EC 2.3.3.16); citrate (Si)-synthase (EC 2.3.3.1). Genes: CJD50_01520 (A0A2A2MHI8)
  oxaloacetate + acetyl-CoA + H2O = citrate + CoA + H(+) [RHEA:16845]
Step 2 of 2: aconitate hydratase (EC 4.2.1.3). Genes: acnA (CJD50_19685, A0A2A2M8I8)
  citrate = D-threo-isocitrate [RHEA:10336]
Step 2 of 2: aconitate hydratase (EC 4.2.1.3); 2-methylisocitrate dehydratase (EC 4.2.1.99). Genes: acnB (CJD50_10285, A0A2A2MDH8)
  citrate = D-threo-isocitrate [RHEA:10336]
  (2S,3R)-3-hydroxybutane-1,2,3-tricarboxylate = 2-methyl-cis-aconitate + H2O [RHEA:17941]

Not placed at a step:
Other members. Genes: sdhD (CJD50_01530, A0A2A2MHS3)

Pathway: tricarboxylic acid cycle (carbohydrate metabolism) in Hafnia paralvei.
